# Biotin metabolism - Desulfovibrio falkowii
KEGG pathway dfk00780
Organism: Desulfovibrio falkowii (Prokaryotes > Bacteria > Thermodesulfobacteriota > Desulfovibrio)
Projected from a reference pathway through KEGG orthologs, so not all of it need apply to this organism.
Only part of this genome's gene assignments is listed here.
Class: Metabolism > Metabolism of cofactors and vitamins

Reactions
  Malonyl-[acp] methyl ester => 3-Ketoglutaryl-[acp] methyl ester. Malonyl-[acp] methyl ester + Malonyl-[acyl-carrier protein] <=> 3-Ketoglutaryl-[acp] methyl ester + CO2 + Acyl-carrier protein (R10115, EC 2.3.1.179). Catalysed by 3-oxoacyl-[acyl-carrier-protein] synthase II: fabF (ACF3NB_02245).
  Glutaryl-[acp] methyl ester => 3-Ketopimeloyl-[acp] methyl ester. Glutaryl-[acp] methyl ester + Malonyl-[acyl-carrier protein] <=> 3-Ketopimeloyl-[acp] methyl ester + CO2 + Acyl-carrier protein (R10119, EC 2.3.1.179). Catalysed by 3-oxoacyl-[acyl-carrier-protein] synthase II: fabF.
  Dethiobiotin => Biotin. Dethiobiotin + Sulfur donor + 2 S-Adenosyl-L-methionine + 2 e- + 2 H+ <=> Biotin + 2 L-Methionine + 2 5'-Deoxyadenosine (R01078, EC 2.8.1.6). Catalysed by biotin synthase: hydE (ACF3NB_02885), bioB (ACF3NB_04015).
